L-alanine degradation via transaminase pathway in Monilinia fructigena

Class: Amino-acid degradation. Proteins placed by automatic annotation (unreviewed entries).

Other members. Genes: DID88_004490 (A0A395IQQ0)
